Transport, Inner Membrane in Acetobacter senegalensis 108B
Subsystem of EMBL GEMs Acetobacter senegalensis 108B, a genome-scale metabolic model of Acetobacter senegalensis 108B. It holds 135 reactions and 54 genes.
The model file names no subsystems; reactions are grouped by the subsystem or pathway that their identifiers have in BiGG, VMH, KEGG or MetaCyc, so a group may be only a fragment of its pathway.

reaction | equation | compartment | EC | gene rule | PMID
12DGR161tipp: 1,2 diacylglycerol transport via flipping (periplasm to cytoplasm, n-C16:1) | 1,2-Diacyl-sn-glycerol (dihexadec-9-enoyl, n-C16:1) [periplasm] -> 1,2-Diacyl-sn-glycerol (dihexadec-9-enoyl, n-C16:1) [cytosol] | several | - | - | -
12DGR181tipp: 1,2 diacylglycerol transport via flipping (periplasm to cytoplasm, n-C18:1) | 1,2-Diacyl-sn-glycerol (dioctadec-11-enoyl, n-C18:1) [periplasm] -> 1,2-Diacyl-sn-glycerol (dioctadec-11-enoyl, n-C18:1) [cytosol] | several | - | - | -
2AGPE141tipp: 2-Acyl-sn-glycero-3-phosphoethanolamine (n-C14:1) transporter via facilitated diffusion (periplasm) | 2-Acyl-sn-glycero-3-phosphoethanolamine (n-C14:1) [periplasm] -> 2-Acyl-sn-glycero-3-phosphoethanolamine (n-C14:1) [cytosol] | several | - | - | -
2AGPE181tipp: 2-Acyl-sn-glycero-3-phosphoethanolamine (n-C18:1) transporter via facilitated diffusion (periplasm) | 2-Acyl-sn-glycero-3-phosphoethanolamine (n-C18:1) [periplasm] -> 2-Acyl-sn-glycero-3-phosphoethanolamine (n-C18:1) [cytosol] | several | - | - | -
2DHGLCNkt_tpp: 2DHGLCNkt tpp | H+ [periplasm] + 2-Dehydro-D-gluconate [periplasm] -> H+ [cytosol] + 2-Dehydro-D-gluconate [cytosol] | several | - | - | -
2PGt6pp: D Glycerate 2 phosphate phosphate antiporter periplasm | Phosphate [cytosol] + D-Glycerate 2-phosphate [periplasm] -> D-Glycerate 2-phosphate [cytosol] + Phosphate [periplasm] | several | - | - | -
3_4DHBZ1t_pp: 3,4DHBZ1t LPAREN pp RPAREN | H+ [periplasm] + 3,4-Dihydroxybenzoate [periplasm] <-> H+ [cytosol] + 3,4-Dihydroxybenzoate [cytosol] | several | - | - | -
3PGt6pp: 3 Phospho D glycerate phosphate antiporter periplasm | Phosphate [cytosol] + 3-Phospho-D-glycerate [periplasm] -> 3-Phospho-D-glycerate [cytosol] + Phosphate [periplasm] | several | - | - | -
4HOXPACt2pp: 4 hydroxyphenylacetate transport in via proton symport periplasm | H+ [periplasm] + 4-Hydroxyphenylacetate [periplasm] -> H+ [cytosol] + 4-Hydroxyphenylacetate [cytosol] | several | - | WP_058988829.1 | -
4HTHRtrpp: 4-hydroxy-L-threonine transport | H+ [periplasm] + 4-Hydroxy-L-threonine [periplasm] <-> 4-Hydroxy-L-threonine [cytosol] + H+ [cytosol] | several | - | - | -
ACONCtupp: Cisaconitate transport periplasm | Cis-Aconitate [periplasm] -> Cis-Aconitate [cytosol] | several | - | - | -
ACt2rpp: Acetate reversible transport via proton symport (periplasm) | Acetate [periplasm] + H+ [periplasm] <-> Acetate [cytosol] + H+ [cytosol] | several | - | ASN_RS00815 [WP_006559124_1] | -
AKGt2rpp: 2-oxoglutarate reversible transport via symport (periplasm) | 2-Oxoglutarate [periplasm] + H+ [periplasm] <-> 2-Oxoglutarate [cytosol] + H+ [cytosol] | several | - | ASN_RS00820 [WP_006559123_1] or ASN_RS16225 [WP_058988819_1] | -
ALLTNt2rpp: Allantoin transport in via proton symport (periplasm) | Allantoin [periplasm] + H+ [periplasm] <-> Allantoin [cytosol] + H+ [cytosol] | several | - | ASN_RS05945 [WP_058987518_1] | -
ARGabcpp: L-arginine transport via ABC system (periplasm) | ATP [cytosol] + H2O [cytosol] + L-Arginine [periplasm] -> ADP [cytosol] + L-Arginine [cytosol] + H+ [cytosol] + Phosphate [cytosol] | several | 3.6.3.21 | WP_058987405.1 and ASN_RS05160 [WP_058989138_1] | -
ASO3t8pp: Arsenite efflux via ATP hydrolysis (periplasm) | Arsenite [cytosol] + ATP [cytosol] + H2O [cytosol] -> ADP [cytosol] + H+ [cytosol] + Phosphate [cytosol] + Arsenite [periplasm] | several | 3.6.3.16 | ASN_RS18150 [WP_058989482_1] | -
ASO4rt2rpp: Arsenate reversible transport via symport (periplasm) | H+ [periplasm] + Arsenate [periplasm] <-> Arsenate [cytosol] + H+ [cytosol] | several | - | - | -
ASPt2_2pp: Aspartate transport via proton symport (2 H) (periplasm) | L-Aspartate [periplasm] + 2 H+ [periplasm] -> L-Aspartate [cytosol] + 2 H+ [cytosol] | several | - | ASN_RS00815 [WP_006559124_1] | -
ASPt2pp: L-aspartate transport in via proton symport (periplasm) | L-Aspartate [periplasm] + H+ [periplasm] -> L-Aspartate [cytosol] + H+ [cytosol] | several | - | ASN_RS04265 [WP_006560026_1] | -
BUTSO3abcpp: Butanesulfonate transport via ABC system (periplasm) | ATP [cytosol] + H2O [cytosol] + Butanesulfonate [periplasm] -> ADP [cytosol] + Butanesulfonate [cytosol] + H+ [cytosol] + Phosphate [cytosol] | several | - | - | -
BZt1pp: Benzoate transport in via proton symport (periplasm) | H+ [periplasm] + Benzoate [periplasm] -> H+ [cytosol] + Benzoate [cytosol] | several | - | ASN_RS00815 [WP_006559124_1] | -
CA2abcpp: Calcium transport via ABC system (periplasm) | ATP [cytosol] + H2O [cytosol] + Calcium [periplasm] -> ADP [cytosol] + Calcium [cytosol] + H+ [cytosol] + Phosphate [cytosol] | several | 3.6.3.8 | - | -
CATECHOLtpp: Catechol transport via diffusion   periplasm | Catechol [periplasm] <-> Catechol [cytosol] | several | - | - | -
CGLYabcpp: L-Cysteinylglycine (Cys-Gly) transport via ABC system (periplasm) | ATP [cytosol] + H2O [cytosol] + Cys-Gly [periplasm] -> ADP [cytosol] + Cys-Gly [cytosol] + H+ [cytosol] + Phosphate [cytosol] | several | - | - | -
CITt_kt: CITt kt | Citrate [periplasm] + H+ [periplasm] -> Citrate [cytosol] + H+ [cytosol] | several | - | tcuC [WP_006559443_1] | -
CO2tpp: CO2 transporter via diffusion (periplasm) | CO2 [periplasm] <-> CO2 [cytosol] | several | - | none (spontaneous) | -
CRNt2rpp: L-carnitine outward transport (H+ antiport) | L-Carnitine [periplasm] + H+ [periplasm] <-> L-Carnitine [cytosol] + H+ [cytosol] | several | - | proP [WP_058988458_1] | -
CRO4abcpp: Chromate transport via ABC system (periplasm) | ATP [cytosol] + H2O [cytosol] + Chromate [periplasm] -> ADP [cytosol] + H+ [cytosol] + Phosphate [cytosol] + Chromate [cytosol] | several | - | ASN_RS08350 [WP_006557846_1] and ASN_RS17235 [WP_058988949_1] and ASN_RS17240 [WP_058988950_1] and cysT [WP_058988951_1] | -
CTBTabcpp: Crotonobetaine transport via ABC system (periplasm) | ATP [cytosol] + H2O [cytosol] + Crotonobetaine [periplasm] -> ADP [cytosol] + Crotonobetaine [cytosol] + H+ [cytosol] + Phosphate [cytosol] | several | - | - | -
CTBTt2rpp: Cronobetaine outward transport (H+ antiport) | Crotonobetaine [periplasm] + H+ [periplasm] <-> Crotonobetaine [cytosol] + H+ [cytosol] | several | - | proP [WP_058988458_1] | -
CUabcpp: Copper transport via ABC system (periplasm) | ATP [cytosol] + H2O [cytosol] + Cu2+ [periplasm] -> ADP [cytosol] + Cu2+ [cytosol] + H+ [cytosol] + Phosphate [cytosol] | several | 3.6.3.4 | WP_006560329.1 | -
DALAt2pp: D-alanine transport in via proton symport (periplasm) | D-Alanine [periplasm] + H+ [periplasm] -> D-Alanine [cytosol] + H+ [cytosol] | several | - | - | -
D_LACt2pp: D-lactate transport via proton symport (periplasm) | H+ [periplasm] + D-Lactate [periplasm] <-> H+ [cytosol] + D-Lactate [cytosol] | several | - | ASN_RS12350 [WP_058988350_1] | -
DRIBtpp: Deoxy D ribose transport via proton symport periplasm | H+ [periplasm] + Deoxyribose [periplasm] <-> H+ [cytosol] + Deoxyribose [cytosol] | several | - | - | -
DXYLUDtpp: 1-deoxy-d-xyluose transport | H+ [periplasm] + 1-deoxy-D-xylulose [periplasm] -> 1-deoxy-D-xylulose [cytosol] + H+ [cytosol] | several | - | - | -
ETHSO3abcpp: Ethanesulfonate transport via ABC system (periplasm) | ATP [cytosol] + H2O [cytosol] + Ethanesulfonate [periplasm] -> ADP [cytosol] + Ethanesulfonate [cytosol] + H+ [cytosol] + Phosphate [cytosol] | several | - | ASN_RS15295 [WP_058988684_1] and WP_058989392.1 and ASN_RS15280 [WP_099048387_1] | -
ETOHtrpp: Ethanol reversible transport via diffusion (periplasm) | Ethanol [periplasm] <-> Ethanol [cytosol] | several | - | none (spontaneous) | -
FACOAL40It2pp: Fatty-acid--CoA ligase (isobutanoate transport via vectoral Co-A coupling) | ATP [cytosol] + CoA [cytosol] + H+ [periplasm] + Isobutyrate [periplasm] -> AMP [cytosol] + H+ [cytosol] + Diphosphate [cytosol] + Isobutyryl-CoA [cytosol] | several | - | - | -
FE2Gabcpp: Iron (II) transport via ABC system (GTP) (periplasm) | GTP [cytosol] + H2O [cytosol] + Fe2+ [periplasm] -> Fe2+ [cytosol] + GDP [cytosol] + H+ [cytosol] + Phosphate [cytosol] | several | - | hflX [WP_058988487_1] | -
FE3Gabcpp: Iron (III) transport via ABC system (GTP) (periplasm) | GTP [cytosol] + H2O [cytosol] + Fe3+ [periplasm] -> Fe3+ [cytosol] + GDP [cytosol] + H+ [cytosol] + Phosphate [cytosol] | several | - | hflX [WP_058988487_1] | -
FEENTERtpp: Enterochelin transport (secretion) | Enterochelin [cytosol] + H+ [periplasm] -> H+ [cytosol] + Enterochelin [periplasm] | several | - | - | -
FOAMtrpp: Formamide transport | Formamide [cytosol] <-> Formamide [periplasm] | several | - | - | -
FUMt2_2pp: Fumarate transport via proton symport (2 H) (periplasm) | Fumarate [periplasm] + 2 H+ [periplasm] -> Fumarate [cytosol] + 2 H+ [cytosol] | several | - | ASN_RS00815 [WP_006559124_1] | -
G3PEabcpp: Sn-glycerol-3-phosphoethanolamine transport via ABC system (periplasm) | ATP [cytosol] + H2O [cytosol] + Sn-Glycero-3-phosphoethanolamine [periplasm] -> ADP [cytosol] + Sn-Glycero-3-phosphoethanolamine [cytosol] + H+ [cytosol] + Phosphate [cytosol] | several | - | - | -
GALt2pp: D-galactose transport in via proton symport (periplasm) | D-Galactose [periplasm] + H+ [periplasm] -> D-Galactose [cytosol] + H+ [cytosol] | several | - | ASN_RS06630 [WP_058987649_1] | -
GALURt2rpp: D-galacturonate transport via proton symport, reversible (periplasm) | D-Galacturonate [periplasm] + H+ [periplasm] <-> D-Galacturonate [cytosol] + H+ [cytosol] | several | - | ASN_RS05650 [WP_058987473_1] or ASN_RS15170 [WP_058988665_1] | -
GLCNt2rpp: D-gluconate transport via proton symport, reversible (periplasm) | D-Gluconate [periplasm] + H+ [periplasm] <-> D-Gluconate [cytosol] + H+ [cytosol] | several | - | ASN_RS13740 [WP_058988507_1] | -
GLCt2pp: D-glucose transport in via proton symport (periplasm) | D-Glucose [periplasm] + H+ [periplasm] -> D-Glucose [cytosol] + H+ [cytosol] | several | - | ASN_RS06630 [WP_058987649_1] | -
GLCURt2rpp: D-glucuronate transport via proton symport, reversible (periplasm) | D-Glucuronate [periplasm] + H+ [periplasm] <-> D-Glucuronate [cytosol] + H+ [cytosol] | several | - | ASN_RS05650 [WP_058987473_1] or ASN_RS15170 [WP_058988665_1] | -
GLUt2rpp: L-glutamate transport via proton symport, reversible (periplasm) | L-Glutamate [periplasm] + H+ [periplasm] <-> L-Glutamate [cytosol] + H+ [cytosol] | several | - | ASN_RS04265 [WP_006560026_1] | -
GLUABUTt7pp: 4-aminobutyrate/glutamate antiport (periplasm) | 4-Aminobutanoate [cytosol] + L-Glutamate [periplasm] <-> L-Glutamate [cytosol] + 4-Aminobutanoate [periplasm] | several | - | - | -
ABUTt2pp: 4-aminobutyrate transport in via proton symport (periplasm) | 4-Aminobutanoate [periplasm] + H+ [periplasm] -> 4-Aminobutanoate [cytosol] + H+ [cytosol] | several | - | ASN_RS13400 [WP_058988468_1] or ASN_RS09700 [WP_082666638_1] | -
GLYBt2pp: Glycine betaine transport via proton symport (periplasm) | Glycine betaine [periplasm] + H+ [periplasm] -> Glycine betaine [cytosol] + H+ [cytosol] | several | - | proP [WP_058988458_1] | -
GLYC3Pt6pp: Glycerol-3-phosphate : phosphate antiporter (periplasm) | Phosphate [cytosol] + Glycerol 3-phosphate [periplasm] -> Glycerol 3-phosphate [cytosol] + Phosphate [periplasm] | several | - | - | -
GLYCLTt2rpp: Glycolate transport via proton symport, reversible (periplasm) | Glycolate [periplasm] + H+ [periplasm] <-> Glycolate [cytosol] + H+ [cytosol] | several | - | ASN_RS12350 [WP_058988350_1] | -
GLYCtpp: Glycerol transport via channel (periplasm) | Glycerol [cytosol] <-> Glycerol [periplasm] | several | - | none (spontaneous) | -
GUAt2pp: Guanine transport in via proton symport (periplasm) | Guanine [periplasm] + H+ [periplasm] -> Guanine [cytosol] + H+ [cytosol] | several | - | ASN_RS16535 [WP_058988864_1] | -
GULNLtpp: L-gulonate transport | H+ [periplasm] + L-gulonate [periplasm] <-> H+ [cytosol] + L-gulonate [cytosol] | several | - | - | -
H2Otpp: H2O transport via diffusion (periplasm) | H2O [periplasm] <-> H2O [cytosol] | several | - | none (spontaneous) | -
HISabcpp: L-histidine transport via ABC system (periplasm) | ATP [cytosol] + H2O [cytosol] + L-Histidine [periplasm] -> ADP [cytosol] + H+ [cytosol] + L-Histidine [cytosol] + Phosphate [cytosol] | several | 3.6.3.21 | WP_058987405.1 and ASN_RS05160 [WP_058989138_1] | -
HISt2rpp: L-histidine reversible transport via proton symport (periplasm) | H+ [periplasm] + L-Histidine [periplasm] <-> H+ [cytosol] + L-Histidine [cytosol] | several | - | - | -
HXANt2pp: Hypoxanthine transport in via proton symport (periplasm) | H+ [periplasm] + Hypoxanthine [periplasm] -> H+ [cytosol] + Hypoxanthine [cytosol] | several | - | ASN_RS16535 [WP_058988864_1] | -
ICITt_kt: ICITt kt | H+ [periplasm] + Isocitrate [periplasm] <-> H+ [cytosol] + Isocitrate [cytosol] | several | - | tcuC [WP_006559443_1] | -
ISETACabcpp: Isethionate transport via ABC system (periplasm) | ATP [cytosol] + H2O [cytosol] + Isethionic acid [periplasm] -> ADP [cytosol] + H+ [cytosol] + Isethionic acid [cytosol] + Phosphate [cytosol] | several | - | ASN_RS15295 [WP_058988684_1] and WP_058989392.1 and ASN_RS15280 [WP_099048387_1] | -
K2L4Aabcpp: KDO(2)-lipid IV A transport via ABC system (periplasm) | ATP [cytosol] + H2O [cytosol] + KDO(2)-lipid IV(A) [cytosol] -> ADP [cytosol] + H+ [cytosol] + Phosphate [cytosol] + KDO(2)-lipid IV(A) [periplasm] | several | - | WP_058989028.1 | -
L_LACt2rpp: L-lactate reversible transport via proton symport (periplasm) | H+ [periplasm] + L-Lactate [periplasm] <-> H+ [cytosol] + L-Lactate [cytosol] | several | - | ASN_RS12350 [WP_058988350_1] | -
LYSabcpp: L-lysine transport via ABC system (periplasm) | ATP [cytosol] + H2O [cytosol] + L-Lysine [periplasm] -> ADP [cytosol] + H+ [cytosol] + L-Lysine [cytosol] + Phosphate [cytosol] | several | 3.6.3.21 | WP_058987405.1 and ASN_RS05160 [WP_058989138_1] | -
MALt2_2pp: Malate transport via proton symport (2 H) (periplasm) | 2 H+ [periplasm] + L-Malate [periplasm] -> 2 H+ [cytosol] + L-Malate [cytosol] | several | - | ASN_RS00815 [WP_006559124_1] | -
MEOHtrpp: Methanol reversible transport via diffusion (periplasm) | Methanol [periplasm] <-> Methanol [cytosol] | several | - | none (spontaneous) | -
MSO3abcpp: Methanesulfonate transport via ABC system (periplasm) | ATP [cytosol] + H2O [cytosol] + Methanesulfonate [periplasm] -> ADP [cytosol] + H+ [cytosol] + Methanesulfonate [cytosol] + Phosphate [cytosol] | several | - | ASN_RS15295 [WP_058988684_1] and WP_058989392.1 and ASN_RS15280 [WP_099048387_1] | -
OAAt2_2pp: Oxaloacetate transport via proton symport 2 H  periplasm | 2 H+ [periplasm] + Oxaloacetate [periplasm] -> 2 H+ [cytosol] + Oxaloacetate [cytosol] | several | - | ASN_RS00815 [WP_006559124_1] | -
OROTt2_2pp: Orotate transport via proton symport (2 H) (periplasm) | 2 H+ [periplasm] + Orotate [periplasm] -> 2 H+ [cytosol] + Orotate [cytosol] | several | - | ASN_RS00815 [WP_006559124_1] | -
PA120abcpp: Phosphatidate transport via ABC system (n-C12:0, periplasm) | ATP [cytosol] + H2O [cytosol] + 1,2-didodecanoyl-sn-glycerol 3-phosphate [cytosol] -> ADP [cytosol] + H+ [cytosol] + Phosphate [cytosol] + 1,2-didodecanoyl-sn-glycerol 3-phosphate [periplasm] | several | - | WP_058989028.1 or ASN_RS14050 [WP_058989354_1] | -
PA140abcpp: Phosphatidate transport via ABC system (n-C14:0, periplasm) | ATP [cytosol] + H2O [cytosol] + 1,2-ditetradecanoyl-sn-glycerol 3-phosphate [cytosol] -> ADP [cytosol] + H+ [cytosol] + Phosphate [cytosol] + 1,2-ditetradecanoyl-sn-glycerol 3-phosphate [periplasm] | several | - | WP_058989028.1 or ASN_RS14050 [WP_058989354_1] | -
PA141abcpp: Phosphatidate transport via ABC system (n-C14:1, periplasm) | ATP [cytosol] + H2O [cytosol] + 1,2-ditetradec-7-enoyl-sn-glycerol 3-phosphate [cytosol] -> ADP [cytosol] + H+ [cytosol] + Phosphate [cytosol] + 1,2-ditetradec-7-enoyl-sn-glycerol 3-phosphate [periplasm] | several | - | WP_058989028.1 or ASN_RS14050 [WP_058989354_1] | -
PA160abcpp: Phosphatidate transport via ABC system (n-C16:0, periplasm) | ATP [cytosol] + H2O [cytosol] + 1,2-dihexadecanoyl-sn-glycerol 3-phosphate [cytosol] -> ADP [cytosol] + H+ [cytosol] + Phosphate [cytosol] + 1,2-dihexadecanoyl-sn-glycerol 3-phosphate [periplasm] | several | - | WP_058989028.1 or ASN_RS14050 [WP_058989354_1] | -
PA161abcpp: Phosphatidate transport via ABC system (n-C16:1, periplasm) | ATP [cytosol] + H2O [cytosol] + 1,2-dihexadec-9-enoyl-sn-glycerol 3-phosphate [cytosol] -> ADP [cytosol] + H+ [cytosol] + Phosphate [cytosol] + 1,2-dihexadec-9-enoyl-sn-glycerol 3-phosphate [periplasm] | several | - | WP_058989028.1 or ASN_RS14050 [WP_058989354_1] | -
PA180abcpp: Phosphatidate transport via ABC system (n-C18:0, periplasm) | ATP [cytosol] + H2O [cytosol] + 1,2-dioctadecanoyl-sn-glycerol 3-phosphate [cytosol] -> ADP [cytosol] + H+ [cytosol] + Phosphate [cytosol] + 1,2-dioctadecanoyl-sn-glycerol 3-phosphate [periplasm] | several | - | WP_058989028.1 or ASN_RS14050 [WP_058989354_1] | -
PA181abcpp: Phosphatidate transport via ABC system (n-C18:1, periplasm) | ATP [cytosol] + H2O [cytosol] + 1,2-dioctadec-11-enoyl-sn-glycerol 3-phosphate [cytosol] -> ADP [cytosol] + H+ [cytosol] + Phosphate [cytosol] + 1,2-dioctadec-11-enoyl-sn-glycerol 3-phosphate [periplasm] | several | - | WP_058989028.1 or ASN_RS14050 [WP_058989354_1] | -
PACt3: Phenylacetic acid transport via sodium symport MSF | Sodium [periplasm] + Phenylacetic acid [periplasm] <-> Sodium [cytosol] + Phenylacetic acid [cytosol] | several | - | - | -
PE120abcpp: Phosphatidylethanolamine transport via ABC system (n-C12:0, periplasm) | ATP [cytosol] + H2O [cytosol] + Phosphatidylethanolamine (didodecanoyl, n-C12:0) [cytosol] -> ADP [cytosol] + H+ [cytosol] + Phosphate [cytosol] + Phosphatidylethanolamine (didodecanoyl, n-C12:0) [periplasm] | several | - | WP_058989028.1 or ASN_RS14050 [WP_058989354_1] | -
PE140abcpp: Phosphatidylethanolamine transport via ABC system (n-C14:0, periplasm) | ATP [cytosol] + H2O [cytosol] + Phosphatidylethanolamine (ditetradecanoyl, n-C14:0) [cytosol] -> ADP [cytosol] + H+ [cytosol] + Phosphate [cytosol] + Phosphatidylethanolamine (ditetradecanoyl, n-C14:0) [periplasm] | several | - | WP_058989028.1 or ASN_RS14050 [WP_058989354_1] | -
PE141abcpp: Phosphatidylethanolamine transport via ABC system (n-C14:1, periplasm) | ATP [cytosol] + H2O [cytosol] + Phosphatidylethanolamine (ditetradec-7-enoyl, n-C14:1) [cytosol] -> ADP [cytosol] + H+ [cytosol] + Phosphate [cytosol] + Phosphatidylethanolamine (ditetradec-7-enoyl, n-C14:1) [periplasm] | several | - | WP_058989028.1 or ASN_RS14050 [WP_058989354_1] | -
PE160abcpp: Phosphatidylethanolamine transport via ABC system (n-C16:0, periplasm) | ATP [cytosol] + H2O [cytosol] + Phosphatidylethanolamine (dihexadecanoyl, n-C16:0) [cytosol] -> ADP [cytosol] + H+ [cytosol] + Phosphate [cytosol] + Phosphatidylethanolamine (dihexadecanoyl, n-C16:0) [periplasm] | several | - | WP_058989028.1 or ASN_RS14050 [WP_058989354_1] | -
PE161abcpp: Phosphatidylethanolamine transport via ABC system (n-C16:1, periplasm) | ATP [cytosol] + H2O [cytosol] + Phosphatidylethanolamine (dihexadec-9enoyl, n-C16:1) [cytosol] -> ADP [cytosol] + H+ [cytosol] + Phosphate [cytosol] + Phosphatidylethanolamine (dihexadec-9enoyl, n-C16:1) [periplasm] | several | - | WP_058989028.1 or ASN_RS14050 [WP_058989354_1] | -
PE180abcpp: Phosphatidylethanolamine transport via ABC system (n-C18:0, periplasm) | ATP [cytosol] + H2O [cytosol] + Phosphatidylethanolamine (dioctadecanoyl, n-C18:0) [cytosol] -> ADP [cytosol] + H+ [cytosol] + Phosphate [cytosol] + Phosphatidylethanolamine (dioctadecanoyl, n-C18:0) [periplasm] | several | - | WP_058989028.1 or ASN_RS14050 [WP_058989354_1] | -
PE181abcpp: Phosphatidylethanolamine transport via ABC system (n-C18:1, periplasm) | ATP [cytosol] + H2O [cytosol] + Phosphatidylethanolamine (dioctadec-11-enoyl, n-C18:1) [cytosol] -> ADP [cytosol] + H+ [cytosol] + Phosphate [cytosol] + Phosphatidylethanolamine (dioctadec-11-enoyl, n-C18:1) [periplasm] | several | - | WP_058989028.1 or ASN_RS14050 [WP_058989354_1] | -
PG120abcpp: Phosphatidylglycerol transport via ABC system (n-C12:0, periplasm) | ATP [cytosol] + H2O [cytosol] + Phosphatidylglycerol (didodecanoyl, n-C12:0) [cytosol] -> ADP [cytosol] + H+ [cytosol] + Phosphate [cytosol] + Phosphatidylglycerol (didodecanoyl, n-C12:0) [periplasm] | several | - | WP_058989028.1 or ASN_RS14050 [WP_058989354_1] | -
PG140abcpp: Phosphatidylglycerol transport via ABC system (n-C14:0, periplasm) | ATP [cytosol] + H2O [cytosol] + Phosphatidylglycerol (ditetradecanoyl, n-C14:0) [cytosol] -> ADP [cytosol] + H+ [cytosol] + Phosphate [cytosol] + Phosphatidylglycerol (ditetradecanoyl, n-C14:0) [periplasm] | several | - | WP_058989028.1 or ASN_RS14050 [WP_058989354_1] | -
PG141abcpp: Phosphatidylglycerol transport via ABC system (n-C14:1, periplasm) | ATP [cytosol] + H2O [cytosol] + Phosphatidylglycerol (ditetradec-7-enoyl, n-C14:1) [cytosol] -> ADP [cytosol] + H+ [cytosol] + Phosphate [cytosol] + Phosphatidylglycerol (ditetradec-7-enoyl, n-C14:1) [periplasm] | several | - | WP_058989028.1 or ASN_RS14050 [WP_058989354_1] | -
PG160abcpp: Phosphatidylglycerol transport via ABC system (n-C16:0, periplasm) | ATP [cytosol] + H2O [cytosol] + Phosphatidylglycerol (dihexadecanoyl, n-C16:0) [cytosol] -> ADP [cytosol] + H+ [cytosol] + Phosphate [cytosol] + Phosphatidylglycerol (dihexadecanoyl, n-C16:0) [periplasm] | several | - | WP_058989028.1 or ASN_RS14050 [WP_058989354_1] | -
PG161abcpp: Phosphatidylglycerol transport via ABC system (n-C16:1, periplasm) | ATP [cytosol] + H2O [cytosol] + Phosphatidylglycerol (dihexadec-9-enoyl, n-C16:1) [cytosol] -> ADP [cytosol] + H+ [cytosol] + Phosphate [cytosol] + Phosphatidylglycerol (dihexadec-9-enoyl, n-C16:1) [periplasm] | several | - | WP_058989028.1 or ASN_RS14050 [WP_058989354_1] | -
PG180abcpp: Phosphatidylglycerol transport via ABC system (n-C18:0, periplasm) | ATP [cytosol] + H2O [cytosol] + Phosphatidylglycerol (dioctadecanoyl, n-C18:0) [cytosol] -> ADP [cytosol] + H+ [cytosol] + Phosphate [cytosol] + Phosphatidylglycerol (dioctadecanoyl, n-C18:0) [periplasm] | several | - | WP_058989028.1 or ASN_RS14050 [WP_058989354_1] | -
PG181abcpp: Phosphatidylglycerol transport via ABC system (n-C18:1, periplasm) | ATP [cytosol] + H2O [cytosol] + Phosphatidylglycerol (dioctadec-11-enoyl, n-C18:1) [cytosol] -> ADP [cytosol] + H+ [cytosol] + Phosphate [cytosol] + Phosphatidylglycerol (dioctadec-11-enoyl, n-C18:1) [periplasm] | several | - | WP_058989028.1 or ASN_RS14050 [WP_058989354_1] | -
PGP120abcpp: Phosphatidylglycerophosphate transport via ABC system (n-C12:0, periplasm) | ATP [cytosol] + H2O [cytosol] + Phosphatidylglycerophosphate (didodecanoyl, n-C12:0) [cytosol] -> ADP [cytosol] + H+ [cytosol] + Phosphate [cytosol] + Phosphatidylglycerophosphate (didodecanoyl, n-C12:0) [periplasm] | several | - | WP_058989028.1 or ASN_RS14050 [WP_058989354_1] | -
PGP140abcpp: Phosphatidylglycerophosphate transport via ABC system (n-C14:0, periplasm) | ATP [cytosol] + H2O [cytosol] + Phosphatidylglycerophosphate (ditetradecanoyl, n-C14:0) [cytosol] -> ADP [cytosol] + H+ [cytosol] + Phosphate [cytosol] + Phosphatidylglycerophosphate (ditetradecanoyl, n-C14:0) [periplasm] | several | - | WP_058989028.1 or ASN_RS14050 [WP_058989354_1] | -
PGP141abcpp: Phosphatidylglycerophosphate transport via ABC system (n-C14:1, periplasm) | ATP [cytosol] + H2O [cytosol] + Phosphatidylglycerophosphate (ditetradec-7-enoyl, n-C14:1) [cytosol] -> ADP [cytosol] + H+ [cytosol] + Phosphate [cytosol] + Phosphatidylglycerophosphate (ditetradec-7-enoyl, n-C14:1) [periplasm] | several | - | WP_058989028.1 or ASN_RS14050 [WP_058989354_1] | -
PGP160abcpp: Phosphatidylglycerophosphate transport via ABC system (n-C16:0, periplasm) | ATP [cytosol] + H2O [cytosol] + Phosphatidylglycerophosphate (dihexadecanoyl, n-C16:0) [cytosol] -> ADP [cytosol] + H+ [cytosol] + Phosphate [cytosol] + Phosphatidylglycerophosphate (dihexadecanoyl, n-C16:0) [periplasm] | several | - | WP_058989028.1 or ASN_RS14050 [WP_058989354_1] | -
PGP161abcpp: Phosphatidylglycerophosphate transport via ABC system (n-C16:1, periplasm) | ATP [cytosol] + H2O [cytosol] + Phosphatidylglycerophosphate (dihexadec-9-enoyl, n-C16:1) [cytosol] -> ADP [cytosol] + H+ [cytosol] + Phosphate [cytosol] + Phosphatidylglycerophosphate (dihexadec-9-enoyl, n-C16:1) [periplasm] | several | - | WP_058989028.1 or ASN_RS14050 [WP_058989354_1] | -
PGP180abcpp: Phosphatidylglycerophosphate transport via ABC system (n-C18:0, periplasm) | ATP [cytosol] + H2O [cytosol] + Phosphatidylglycerophosphate (dioctadecanoyl, n-C18:0) [cytosol] -> ADP [cytosol] + H+ [cytosol] + Phosphate [cytosol] + Phosphatidylglycerophosphate (dioctadecanoyl, n-C18:0) [periplasm] | several | - | WP_058989028.1 or ASN_RS14050 [WP_058989354_1] | -
PGP181abcpp: Phosphatidylglycerophosphate transport via ABC system (n-C18:1, periplasm) | ATP [cytosol] + H2O [cytosol] + Phosphatidylglycerophosphate (dioctadec-11-enoyl, n-C18:1) [cytosol] -> ADP [cytosol] + H+ [cytosol] + Phosphate [cytosol] + Phosphatidylglycerophosphate (dioctadec-11-enoyl, n-C18:1) [periplasm] | several | - | WP_058989028.1 or ASN_RS14050 [WP_058989354_1] | -
PHEt2rpp: L-phenylalanine reversible transport via proton symport (periplasm) | H+ [periplasm] + L-Phenylalanine [periplasm] <-> H+ [cytosol] + L-Phenylalanine [cytosol] | several | - | ASN_RS07100 [WP_058987727_1] | -
PIt7ipp: Phosphate transport in via three Na+ symporter (periplasm) | 3 Sodium [periplasm] + Phosphate [periplasm] -> 3 Sodium [cytosol] + Phosphate [cytosol] | several | - | ASN_RS04805 [WP_058987378_1] | -
PPAt4pp: Na+/Propionate symporter (periplasm) | Sodium [periplasm] + Propionate (n-C3:0) [periplasm] -> Sodium [cytosol] + Propionate (n-C3:0) [cytosol] | several | - | - | -
PROt2rpp: L-proline reversible transport via proton symport (periplasm) | H+ [periplasm] + L-Proline [periplasm] <-> H+ [cytosol] + L-Proline [cytosol] | several | - | proP [WP_058988458_1] | -
PTRCabcpp: Putrescine transport via ABC system (periplasm) | ATP [cytosol] + H2O [cytosol] + Putrescine [periplasm] -> ADP [cytosol] + H+ [cytosol] + Phosphate [cytosol] + Putrescine [cytosol] | several | 3.6.3.31 | ASN_RS05600 [WP_058987466_1] or (ASN_RS05595 [WP_058987465_1] and ASN_RS05600 [WP_058987466_1] and ASN_RS09920 [WP_058988082_1] and ASN_RS05590 [WP_099048289_1]) | -
PTRCORNt7pp: Putrescine/ornithine antiporter (periplasm) | Ornithine [cytosol] + Putrescine [periplasm] <-> Putrescine [cytosol] + Ornithine [periplasm] | several | - | - | -
PYDAMtpp: Pyridoxamine import | Pyridoxamine [periplasm] -> Pyridoxamine [cytosol] | several | - | - | -
SO3abcpp: Sulfite transport via ABC system (periplasm) | ATP [cytosol] + H2O [cytosol] + Sulfite [periplasm] -> ADP [cytosol] + H+ [cytosol] + Phosphate [cytosol] + Sulfite [cytosol] | several | - | ASN_RS08350 [WP_006557846_1] and ASN_RS17235 [WP_058988949_1] and ASN_RS17240 [WP_058988950_1] and cysT [WP_058988951_1] | -
SUCCt2_2pp: Succinate transport via proton symport (2 H) (periplasm) | 2 H+ [periplasm] + Succinate [periplasm] -> 2 H+ [cytosol] + Succinate [cytosol] | several | - | ASN_RS00815 [WP_006559124_1] | -
SULFACabcpp: Sulfoacetate transport via ABC system (periplasm) | ATP [cytosol] + H2O [cytosol] + Sulfoacetate [periplasm] -> ADP [cytosol] + H+ [cytosol] + Phosphate [cytosol] + Sulfoacetate [cytosol] | several | - | - | -
TARTRDtpp: D Tartrate facilitated transport periplasm | D-tartrate [periplasm] <-> D-tartrate [cytosol] | several | - | - | -
TAURabcpp: Taurine transport via ABC system (periplasm) | ATP [cytosol] + H2O [cytosol] + Taurine [periplasm] -> ADP [cytosol] + H+ [cytosol] + Phosphate [cytosol] + Taurine [cytosol] | several | 3.6.3.36 | ASN_RS15295 [WP_058988684_1] and WP_058989392.1 and ASN_RS15280 [WP_099048387_1] | -
THRt2pp: L-threonine efflux transport via proton antiport (periplasm) | L-Threonine [cytosol] + H+ [periplasm] -> H+ [cytosol] + L-Threonine [periplasm] | several | - | ASN_RS01535 [WP_058987008_1] | -
TYRt2rpp: L-tyrosine reversible transport via proton symport (periplasm) | H+ [periplasm] + L-Tyrosine [periplasm] <-> H+ [cytosol] + L-Tyrosine [cytosol] | several | - | ASN_RS07100 [WP_058987727_1] | -
VANKpp: Vanillateproton symport transport | H+ [periplasm] + Vanillate [periplasm] <-> H+ [cytosol] + Vanillate [cytosol] | several | - | - | -
XYLt2pp: D-xylose transport in via proton symport (periplasm) | H+ [periplasm] + D-Xylose [periplasm] -> H+ [cytosol] + D-Xylose [cytosol] | several | - | ASN_RS05535 [WP_058987453_1] or ASN_RS14965 [WP_058988640_1] or WP_058989411.1 | -
ARBt2rpp: L-arabinose transport via proton symport (periplasm) | L-Arabinose [periplasm] + H+ [periplasm] <-> L-Arabinose [cytosol] + H+ [cytosol] | several | - | WP_099048351.1 | -
ARBt3ipp: L-arabinose transport via proton antiport (periplasm) | L-Arabinose [cytosol] + H+ [periplasm] -> H+ [cytosol] + L-Arabinose [periplasm] | several | - | ASN_RS02005 [WP_058987054_1] | -
CRNDt2rpp: D-carnitine outward transport (H+ antiport) | D-Carnitine [periplasm] + H+ [periplasm] <-> D-Carnitine [cytosol] + H+ [cytosol] | several | - | proP [WP_058988458_1] | -
CRNt8pp: L-carnitine/D-carnitine antiporter (periplasm) | D-Carnitine [cytosol] + L-Carnitine [periplasm] -> L-Carnitine [cytosol] + D-Carnitine [periplasm] | several | - | - | -
CYSabc2pp: L-cysteine export via ABC system (cytoplasm to periplasm) | ATP [cytosol] + L-Cysteine [cytosol] + H2O [cytosol] -> ADP [cytosol] + H+ [cytosol] + Phosphate [cytosol] + L-Cysteine [periplasm] | several | 3.6.3.21 | cydD [WP_058988891_1] and WP_082666605.1 | -
CYSabcpp: L-cysteine uptake via ABC system (periplasm) | ATP [cytosol] + H2O [cytosol] + L-Cysteine [periplasm] -> ADP [cytosol] + L-Cysteine [cytosol] + H+ [cytosol] + Phosphate [cytosol] | several | 3.6.3.21 | - | -
DARBt2rpp: D-arabinose transport via proton symport (periplasm) | H+ [periplasm] + D Arabinose [periplasm] -> H+ [cytosol] + D Arabinose [cytosol] | several | - | WP_099048351.1 | -
DARBt3ipp: D-arabinose transport via proton antiport (periplasm) | H+ [periplasm] + D Arabinose [cytosol] -> H+ [cytosol] + D Arabinose [periplasm] | several | - | ASN_RS02005 [WP_058987054_1] or WP_099048276.1 | -
GTHRDabc2pp: Glutathione export via ABC system (cytoplasm to periplasm) | ATP [cytosol] + Reduced glutathione [cytosol] + H2O [cytosol] -> ADP [cytosol] + H+ [cytosol] + Phosphate [cytosol] + Reduced glutathione [periplasm] | several | - | cydD [WP_058988891_1] and WP_082666605.1 | -
GTHRDabcpp: Reduced glutathione via ABC system (periplasm) | ATP [cytosol] + H2O [cytosol] + Reduced glutathione [periplasm] -> ADP [cytosol] + Reduced glutathione [cytosol] + H+ [cytosol] + Phosphate [cytosol] | several | - | (ASN_RS03435 [WP_006559413_1] and ASN_RS15305 [WP_058988686_1] and ASN_RS15310 [WP_058988687_1] and ASN_RS15320 [WP_058988689_1]) or (ASN_RS15305 [WP_058988686_1] and ASN_RS15310 [WP_058988687_1] and ASN_RS15315 [WP_058988688_1] and ASN_RS15320 [WP_058988689_1]) or (ASN_RS15305 [WP_058988686_1] and ASN_RS15310 [WP_058988687_1] and ASN_RS15315 [WP_058988688_1] and WP_099048330.1) | -
INDOLEt2pp: Indole transport via proton symport, irreversible (periplasm) | H+ [cytosol] + Indole [cytosol] -> H+ [periplasm] + Indole [periplasm] | several | - | ASN_RS06635 [WP_058989201_1] or (ASN_RS06640 [WP_058987651_1] and ASN_RS06635 [WP_058989201_1]) or (ASN_RS06640 [WP_058987651_1] and ASN_RS06635 [WP_058989201_1] and ASN_RS16265 [WP_058989416_1]) | -
INDOLEt2rpp: Indole transport via proton symport, reversible (periplasm) | H+ [periplasm] + Indole [periplasm] <-> H+ [cytosol] + Indole [cytosol] | several | - | - | -
LCTSt3ipp: Lactose transport via proton aniport (periplasm) | Lactose [cytosol] + H+ [periplasm] -> H+ [cytosol] + Lactose [periplasm] | several | - | ASN_RS02005 [WP_058987054_1] | -
LCTStpp: Lactose transport via proton symport (periplasm) | H+ [periplasm] + Lactose [periplasm] <-> H+ [cytosol] + Lactose [cytosol] | several | - | - | -
MELIBt2pp: Melibiose transport in via symport (periplasm) | H+ [periplasm] + Melibiose [periplasm] -> H+ [cytosol] + Melibiose [cytosol] | several | - | - | -
MELIBt3ipp: Melibiose transport in via antiport (periplasm) | Melibiose [cytosol] + H+ [periplasm] -> H+ [cytosol] + Melibiose [periplasm] | several | - | ASN_RS02005 [WP_058987054_1] | -
SPMDabcpp: Spermidine transport via ABC system (periplasm) | ATP [cytosol] + H2O [cytosol] + Spermidine [periplasm] -> ADP [cytosol] + H+ [cytosol] + Phosphate [cytosol] + Spermidine [cytosol] | several | 3.6.3.31 | ASN_RS05595 [WP_058987465_1] and ASN_RS05600 [WP_058987466_1] and ASN_RS09920 [WP_058988082_1] and ASN_RS05590 [WP_099048289_1] | -
SPMDt3pp: Spermidine transport out via proton antiport (periplasm) | Spermidine [cytosol] + H+ [periplasm] -> H+ [cytosol] + Spermidine [periplasm] | several | - | - | -